MapMan bin: Protein modification > lipidation > glycophosphatidylinositol (GPI) anchor addition > GPI remodeling > ethanolamine phosphate transferase (PGAP5)
Species: Zea mays
Database: MapMan bin assignment (MapMan store resource 537)
Identifier: 18.3.4.3.1
Parent bin: Protein modification > lipidation > glycophosphatidylinositol (GPI) anchor addition > GPI remodeling

Genes assigned to this bin (1):
- LOC103639027 (uncharacterized protein C630.12)
